A KEGG organism pathway
Organism: Mammaliicoccus vitulinus (Prokaryotes > Bacteria > Bacilli > Mammaliicoccus)
Genes are placed on KEGG's reference pathway by orthology. The organism may not use every step.

## Reaction sequence 1
1. Pyruvate => (S)-2-Acetolactate. (S)-2-Acetolactate + CO2 <=> 2 Pyruvate (R00226, EC 2.2.1.6). Catalysed by acetolactate synthase I/II/III large subunit: ilvB (I6J10_07635); acetolactate synthase I/III small subunit: ilvN (I6J10_07640).
2. (S)-2-Acetolactate <=> 3-Hydroxy-3-methyl-2-oxobutanoic acid (R05071, EC 1.1.1.86). Catalysed by ketol-acid reductoisomerase: ilvC (I6J10_07645).
3. 3-Hydroxy-3-methyl-2-oxobutanoic acid <=> (R)-2,3-Dihydroxy-3-methylbutanoate. (R)-2,3-Dihydroxy-3-methylbutanoate + NADP+ <=> 3-Hydroxy-3-methyl-2-oxobutanoic acid + NADPH + H+ (R04440, EC 1.1.1.86). Catalysed by ketol-acid reductoisomerase: ilvC.
- Alternative to steps 2-3: (S)-2-Acetolactate => (R)-2,3-Dihydroxy-3-methylbutanoate. (R)-2,3-Dihydroxy-3-methylbutanoate + NADP+ <=> (S)-2-Acetolactate + NADPH + H+ (R04439, EC 1.1.1.86). Catalysed by ketol-acid reductoisomerase: ilvC.
4. (R)-2,3-Dihydroxy-3-methylbutanoate => 3-Methyl-2-oxobutanoic acid. (R)-2,3-Dihydroxy-3-methylbutanoate <=> 3-Methyl-2-oxobutanoic acid + H2O (R04441, EC 4.2.1.9). Catalysed by dihydroxy-acid dehydratase: ilvD (I6J10_07630).
5. 3-Methyl-2-oxobutanoic acid => L-Valine. L-Valine + 2-Oxoglutarate <=> 3-Methyl-2-oxobutanoic acid + L-Glutamate (R01214, EC 2.6.1.42). Catalysed by branched-chain amino acid aminotransferase: I6J10_02995, I6J10_12000.
6. New starting compound: 2-Oxobutanoate => (S)-2-Aceto-2-hydroxybutanoate. Pyruvate + 2-Oxobutanoate <=> (S)-2-Aceto-2-hydroxybutanoate + CO2 (R08648, EC 2.2.1.6). Catalysed by acetolactate synthase I/II/III large subunit: ilvB; acetolactate synthase I/III small subunit: ilvN.
7. (S)-2-Aceto-2-hydroxybutanoate <=> (R)-3-Hydroxy-3-methyl-2-oxopentanoate (R05069, EC 1.1.1.86). Catalysed by ketol-acid reductoisomerase: ilvC.
8. (R)-3-Hydroxy-3-methyl-2-oxopentanoate <=> (R)-2,3-Dihydroxy-3-methylpentanoate. (R)-2,3-Dihydroxy-3-methylpentanoate + NADP+ <=> (R)-3-Hydroxy-3-methyl-2-oxopentanoate + NADPH + H+ (R05068, EC 1.1.1.86). Catalysed by ketol-acid reductoisomerase: ilvC.
9. (R)-2,3-Dihydroxy-3-methylpentanoate => (S)-3-Methyl-2-oxopentanoic acid. (R)-2,3-Dihydroxy-3-methylpentanoate <=> (S)-3-Methyl-2-oxopentanoic acid + H2O (R05070, EC 4.2.1.9). Catalysed by dihydroxy-acid dehydratase: ilvD.
10. (S)-3-Methyl-2-oxopentanoic acid => L-Isoleucine. L-Isoleucine + 2-Oxoglutarate <=> (S)-3-Methyl-2-oxopentanoic acid + L-Glutamate (R02199, EC 2.6.1.42). Catalysed by branched-chain amino acid aminotransferase: I6J10_02995, I6J10_12000.

## Reaction sequence 2
1. 3-Methyl-2-oxobutanoic acid + Acetyl-CoA => alpha-Isopropylmalate. alpha-Isopropylmalate + CoA <=> Acetyl-CoA + 3-Methyl-2-oxobutanoic acid + H2O (R01213, EC 2.3.3.13). Catalysed by 2-isopropylmalate synthase: I6J10_07650.
2. alpha-Isopropylmalate <=> (2R,3S)-3-Isopropylmalate. alpha-Isopropylmalate <=> 2-Isopropylmaleate + H2O (R03968, EC 4.2.1.33). Catalysed by 3-isopropylmalate/(R)-2-methylmalate dehydratase large subunit: leuC (I6J10_07660); 3-isopropylmalate/(R)-2-methylmalate dehydratase small subunit: leuD (I6J10_07665). Then: (2R,3S)-3-Isopropylmalate <=> 2-Isopropylmaleate + H2O (R04001, EC 4.2.1.33). Catalysed by 3-isopropylmalate/(R)-2-methylmalate dehydratase large subunit: leuC; 3-isopropylmalate/(R)-2-methylmalate dehydratase small subunit: leuD.
3. (2R,3S)-3-Isopropylmalate => 4-Methyl-2-oxopentanoate. (2R,3S)-3-Isopropylmalate + NAD+ <=> (2S)-2-Isopropyl-3-oxosuccinate + NADH + H+ (R04426, EC 1.1.1.85). Catalysed by 3-isopropylmalate dehydrogenase: leuB (I6J10_07655). Then: 4-Methyl-2-oxopentanoate + CO2 <=> (2S)-2-Isopropyl-3-oxosuccinate (R01652). Non-enzymatic.

## Reaction sequence 3 (genes listed for only part of it)
1. Pyruvate => (R)-2-Methylmalate. Reaction R07399. No gene is listed for this step.
2. (R)-2-Methylmalate => 2-Methylmaleate. (R)-2-Methylmalate <=> 2-Methylmaleate + H2O (R03896, EC 4.2.1.35). Catalysed by 3-isopropylmalate/(R)-2-methylmalate dehydratase large subunit: leuC; 3-isopropylmalate/(R)-2-methylmalate dehydratase small subunit: leuD.
3. 2-Methylmaleate => D-erythro-3-Methylmalate. 2-Methylmaleate + H2O <=> D-erythro-3-Methylmalate (R03898, EC 4.2.1.35). Catalysed by 3-isopropylmalate/(R)-2-methylmalate dehydratase large subunit: leuC; 3-isopropylmalate/(R)-2-methylmalate dehydratase small subunit: leuD.
4. D-erythro-3-Methylmalate => 2-Oxobutanoate. 2-Oxobutanoate + CO2 + NADH + H+ <=> D-erythro-3-Methylmalate + NAD+ (R00994, EC 1.1.1.85). Catalysed by 3-isopropylmalate dehydrogenase: leuB.

## Further reactions
- L-Threonine => 2-Oxobutanoate. L-Threonine <=> 2-Oxobutanoate + Ammonia (R00996, EC 4.3.1.19). Catalysed by threonine dehydratase: ilvA (I6J10_07670).
- 3-Methyl-2-oxobutanoic acid => L-Valine. L-Valine + H2O + NAD+ <=> 3-Methyl-2-oxobutanoic acid + Ammonia + NADH + H+ (R01434, EC 1.4.1.9). Catalysed by leucine dehydrogenase: I6J10_05020.
- (S)-3-Methyl-2-oxopentanoic acid => L-Isoleucine. L-Isoleucine + NAD+ + H2O <=> (S)-3-Methyl-2-oxopentanoic acid + Ammonia + NADH + H+ (R02196, EC 1.4.1.9). Catalysed by leucine dehydrogenase: I6J10_05020.
- L-Leucine <=> 4-Methyl-2-oxopentanoate. L-Leucine + H2O + NAD+ <=> 4-Methyl-2-oxopentanoate + Ammonia + NADH + H+ (R01088, EC 1.4.1.9). Catalysed by leucine dehydrogenase: I6J10_05020.
- L-Leucine <=> 4-Methyl-2-oxopentanoate. L-Leucine + 2-Oxoglutarate <=> 4-Methyl-2-oxopentanoate + L-Glutamate (R01090, EC 2.6.1.42). Catalysed by branched-chain amino acid aminotransferase: I6J10_02995, I6J10_12000.

Name of this pathway: Valine, leucine and isoleucine biosynthesis - Mammaliicoccus vitulinus
KEGG pathway mvt00290
Class: Metabolism > Amino acid metabolism

## Modules complete in this genome
- Valine/isoleucine biosynthesis, pyruvate => valine / 2-oxobutanoate => isoleucine (M00019)
- Isoleucine biosynthesis, threonine => 2-oxobutanoate => isoleucine (M00570)
- Leucine biosynthesis, 2-oxoisovalerate => 2-oxoisocaproate (M00432)
